# Multi-process regulation > RAM (Regulation of Ace2 and Morphogenesis) signalling

Organism: Solanum tuberosum
Source: MapMan bin assignment (PLAZA 5.0)

Multi-process regulation > RAM (Regulation of Ace2 and Morphogenesis) signalling > protein kinase component (NDR) (4):
LOC102593266, LOC102596457, PGSC0003DMG400015413, LOC102578630

Multi-process regulation > RAM (Regulation of Ace2 and Morphogenesis) signalling > NDR-activator component (MOB1/2) (3):
LOC102584591, LOC102591972, LOC102603123

Multi-process regulation > RAM (Regulation of Ace2 and Morphogenesis) signalling > scaffold component (MO25) (4):
LOC102605802 LOC102594580 LOC102594979 LOC102592104

Identifier: 27.12
Parent bin: Multi-process regulation
Child terms with annotated genes: Multi-process regulation > RAM (Regulation of Ace2 and Morphogenesis) signalling > protein kinase component (NDR) (4); Multi-process regulation > RAM (Regulation of Ace2 and Morphogenesis) signalling > NDR-activator component (MOB1/2) (3); Multi-process regulation > RAM (Regulation of Ace2 and Morphogenesis) signalling > scaffold component (MO25) (4)
